Protoheme biosynthesis in Acromyrmex heyeri

Class: Porphyrin-containing compound metabolism. Proteins placed by automatic annotation (unreviewed entries).

Sub-pathway: protoheme from protoporphyrin-IX
Step 1 of 1: protoporphyrin ferrochelatase (EC 4.98.1.1). Genes: Fech (G6Z77_0006415, A0A836K0W9)
  heme b + 2 H(+) = protoporphyrin IX + Fe(2+) [RHEA:22584]
